Organism: Allorhizobium ampelinum S4. Proteins placed by automatic annotation (unreviewed entries).

Member: cytochrome-c oxidase (EC 7.1.1.9). Genes: ctaD (Avi_1041, B9JT25), ccoN (Avi_2092, B9JW62)
  4 Fe(II)-[cytochrome c] + O2 + 8 H(+)(in) = 4 Fe(III)-[cytochrome c] + 2 H2O + 4 H(+)(out) [RHEA:11436]
Other members. Genes: ccoP (Avi_2096, B9JW65)

Pathway: oxidative phosphorylation (energy metabolism) in Allorhizobium ampelinum S4.
